MapMan bin: Nucleotide metabolism > purines > ribonucleotide (RN) anabolism > glycinamide RN synthetase
Species: Ostreococcus lucimarinus
Database: MapMan bin assignment (Mercator4 X4, Ensembl Plants 39)
Identifier: 6.1.1.2
Parent bin: Nucleotide metabolism > purines > ribonucleotide (RN) anabolism

Genes assigned to this bin (1):
- OSTLU_39441 (predicted protein)
